One subsystem of EMBL GEMs Hydrogenovibrio marinus DSM 11271, a genome-scale metabolic model of Hydrogenovibrio marinus DSM 11271: 3 reactions and 5 genes.
The model file names no subsystems; reactions are grouped by the subsystem or pathway that their identifiers have in BiGG, VMH, KEGG or MetaCyc, so a group may be only a fragment of its pathway.

1. Glutamine synthetase, EC 6.3.1.2
   ATP + L-Glutamate + Ammonium => ADP + L-Glutamine + H+ + Phosphate  (cytosol)
   Genes: WP_029907864.1 or WP_029907897.1

2. Glutaminase, EC 6.3.5.5
   L-Glutamine + H2O => L-Glutamate + Ammonium  (cytosol)
   Genes: WP_051622970.1

3. Glutamate synthase (NADPH), EC 1.4.1.13
   2-Oxoglutarate + L-Glutamine + H+ + NADPH => 2 L-Glutamate + NADP+  (cytosol)
   Genes: WP_029912226.1 and WP_029912228.1

Genes: WP_029907864.1, WP_029907897.1, WP_051622970.1, WP_029912226.1, WP_029912228.1

Subsystem: Glutamate metabolism